EMBL GEMs Chromobacterium haemolyticum DSM 19808: Anaplerotic Reactions
Organism: Chromobacterium haemolyticum DSM 19808
5 reactions and 5 genes.
The model file names no subsystems; reactions are grouped by the subsystem or pathway that their identifiers have in BiGG, VMH, KEGG or MetaCyc, so a group may be only a fragment of its pathway.

- Isocitrate -> Glyoxylate + Succinate in the cytosol. Isocitrate lyase (EC 4.1.3.1), encoded by aceA.
- L-Malate + NADP+ -> CO2 + NADPH + Pyruvate in the cytosol. Malic enzyme (NADP) (EC 1.1.1.40), encoded by WP_043640783.1.
- H2O + Diphosphate -> H+ + 2 Phosphate in the cytosol. Inorganic diphosphatase (EC 3.6.1.1), encoded by surE or ppa.
- H2O + Inorganic triphosphate -> H+ + Phosphate + Diphosphate in the cytosol. Inorganic triphosphatase (EC 3.6.1.25), encoded by surE.
- CO2 + H2O + Phosphoenolpyruvate -> H+ + Oxaloacetate + Phosphate in the cytosol. Phosphoenolpyruvate carboxylase (EC 4.1.1.31), encoded by WP_043639371.1.